Pathway: Tyrosine metabolism - Cellulosilyticum sp. WCF-2
KEGG pathway cew00350
Organism: Cellulosilyticum sp. WCF-2 (Prokaryotes > Bacteria > Clostridia > Cellulosilyticum)
Genes are placed on KEGG's reference pathway by orthology. The organism may not use every step.
Class: Metabolism > Amino acid metabolism

[Reactions]
L-Tyrosine <=> 3-(4-Hydroxyphenyl)pyruvate. L-Tyrosine + 2-Oxoglutarate <=> 3-(4-Hydroxyphenyl)pyruvate + L-Glutamate (R00734, EC 2.6.1.1, 2.6.1.9). Catalysed by histidinol-phosphate aminotransferase: hisC (EKH84_15070); aspartate aminotransferase: EKH84_20675.
3,4-Dihydroxyphenylethyleneglycol <=> 3,4-Dihydroxymandelaldehyde. 3,4-Dihydroxyphenylethyleneglycol + NAD+ <=> 3,4-Dihydroxymandelaldehyde + NADH + H+ (R04880, EC 1.1.1.1). Catalysed by acetaldehyde dehydrogenase / alcohol dehydrogenase: adhE (EKH84_07060), adhE (EKH84_00725).
